Organism: Morganella morganii subsp. morganii KT
Category: Metabolite Pathway / Metabolic
Propagated by homology from SMP0001903

Description:
The pathway can start in various spots. First step in this case starts with NADH interacting with a menaquinone oxidoreductase resulting in the release of a NADH and a hydrogen Ion, at the same time in the inner membrane a menaquinone interacts with 2 electrons and 2 hydrogen ions thus releasing a menaquinol. This allows for 4 hydrogen ions to be transferred from the cytosol to the periplasmic space. The menaquinol then interacts with a trimethylamine N-oxide reductase resulting in the release of 2 hydrogen ion and 2 electrons. At the same time trimethylamine N-oxide and 3 hydrogen ions interact with the enzyme trimethylamine N-oxide reductase resulting in the release of a trimethylamine and a water molecule, this reaction happening in the periplasmic space. The second set of reactions starts with a hydrogen interacting with a menaquinone oxidoreductase resulting in the release of two electrons being released into the inner membrane which then react with with 2 hydrogen ion and a menaquinone to produce a menaquinol. This menaquinol then reacts with a trimethylamine N-oxide reductase following the same steps as mentioned before. The third set of reactions starts with with formate interacting with a formate dehydrogenase-O resulting in a release of carbon dioxide and a hydrogen ion, this releases 2 electrons that interact with a menaquinone and two hydrogen ions. This releases a menaquinol which then reacts with a trimethylamine N-oxide reductase following the same steps as mentioned before

Proteins:
Hydrogenase-4 component C; NADH-quinone oxidoreductase subunit J; NADH-quinone oxidoreductase subunit K; Hydrogenase-4 component D; Hydrogenase-4 component F; NADH-quinone oxidoreductase subunit E; Reductase; Formate dehydrogenase H; NADH-quinone oxidoreductase subunit B; Formate hydrogenlyase subunit 5; NADH-quinone oxidoreductase subunit I; Serine protease; Anaerobic dimethyl sulfoxide reductase chain A; NADH-quinone oxidoreductase subunit A

Genes in the diagram:
MU9_3336, MU9_401, MU9_510

Compounds and other labels in the diagram:
Carbon dioxide; Electron; Formic acid; Hydrogen Ion; Menaquinol 8; menaquinone-8; NAD; NADH; NAD  H+; Trimethylamine; Trimethylamine N-oxide; Water

Pathway: N-Oxide Electron Transfer (SMP0645448)